Bacterial secretion system - Stenotrophomonas indicatrix
KEGG pathway sinc03070
Organism: Stenotrophomonas indicatrix (Prokaryotes > Bacteria > other Gammaproteobacteria > Stenotrophomonas)
The steps and any description are KEGG's general ones. This genome's genes are matched to them by orthology.
Class: Environmental Information Processing > Membrane transport

Genes
  tolC (DAIF1_34640): outer membrane protein TolC [K12340]
  xpsD (DAIF1_06190): type II secretion system protein D [K02453]
  xcpQ (DAIF1_23540): type II secretion system protein D [K02453]
  DAIF1_23460: hypothetical protein [K02452]
  epsF_1 (DAIF1_06100): type II secretion system protein F [K02455]
  epsF_2 (DAIF1_23520): type II secretion system protein F [K02455]
  xcpT_1 (DAIF1_06110): type II secretion system protein G [K02456]
  xcpT_2 (DAIF1_23580): type II secretion system protein G [K02456]
  DAIF1_06120: typeII_sec_gspH: type II secretion system protein H [K02457]
  DAIF1_23470: typeII_sec_gspH: type II secretion system protein H [K02457]
  DAIF1_06130: hypothetical protein [K02458]
  DAIF1_23480: hypothetical protein [K02458]
  DAIF1_06140: general secretion pathway protein J [K02459]
  DAIF1_23490: hypothetical protein [K02459]
  DAIF1_06150: type II secretion system (T2SS), protein K [K02460]
  DAIF1_23570: type II secretion system (T2SS), protein K [K02460]
  DAIF1_06160: hypothetical protein [K02461]
  DAIF1_23560: type II secretion system (T2SS), protein L [K02461]
  DAIF1_06170: type II secretion system (T2SS), protein M subtype b [K02462]
  DAIF1_23550: type II secretion system (T2SS), protein M [K02462]
  xpsE (DAIF1_06090): type II secretion system protein E [K02454; EC 7.4.2.8]
  hxcR (DAIF1_23530): putative type II secretion system protein HxcR [K02454; EC 7.4.2.8]
  DAIF1_41270: type II/IV secretion system protein [K02454; EC 7.4.2.8]
  secD (DAIF1_17700): protein translocase subunit SecD [K03072]
  secF (DAIF1_17710): protein translocase subunit SecF [K03074]
  secE (DAIF1_08000): protein translocase subunit SecE [K03073]
  DAIF1_29430: preprotein translocase SecG subunit [K03075]
  secY (DAIF1_08330): protein translocase subunit SecY [K03076]
  yajC (DAIF1_17690): Sec translocon accessory complex subunit YajC [K03210]
  yidC (DAIF1_41960): membrane protein insertase YidC [K03217]
  secA (DAIF1_06810): protein translocase subunit SecA [K03070; EC 7.4.2.8]
  ftsY_1 (DAIF1_16340): signal recognition particle receptor FtsY [K03110]
  secB (DAIF1_01400): protein-export protein SecB [K03071]
  ffh (DAIF1_12230): signal recognition particle protein [K03106; EC 3.6.5.4]
  tatA (DAIF1_41320): Sec-independent protein translocase protein TatA [K03116]
  tatB (DAIF1_41310): Sec-independent protein translocase protein TatB [K03117]
  tatC (DAIF1_41300): Sec-independent protein translocase protein TatC [K03118]
  DAIF1_25910: transglycosylase SLT domain protein [K03194]
  DAIF1_25900: TrbC/VIRB2 family protein [K03197]
  DAIF1_25890: type IV secretory pathway, VirB3-like protein [K03198]
  ptlF (DAIF1_25940): type IV secretion system protein PtlF [K03204]
  DAIF1_25840: TrbL/VirB6 plasmid conjugal transfer protein [K03201]
  DAIF1_25850: TrbL/VirB6 plasmid conjugal transfer protein [K03201]
  DAIF1_25860: TrbL/VirB6 plasmid conjugal transfer protein [K03201]
  DAIF1_25950: VirB8 protein [K03203]
  DAIF1_25930: bacterial conjugation TrbI-like protein [K03195]
  virB4 (DAIF1_25880): type IV secretion system protein virB4 [K03199; EC 7.4.2.8]
  DAIF1_25920: type IV secretion system protein VirB11 [K03196; EC 7.4.2.8]
  virD4 (DAIF1_25970): protein VirD4 [K03205; EC 7.4.2.8]
